Dimethylallyl diphosphate biosynthesis in Kluyvera genomosp. 2

Class: Isoprenoid biosynthesis. Proteins placed by automatic annotation (unreviewed entries).

Sub-pathway: dimethylallyl diphosphate from (2E)-4-hydroxy-3-methylbutenyl diphosphate
Step 1 of 1: 4-hydroxy-3-methylbut-2-enyl diphosphate reductase (EC 1.17.7.4). Genes: ispH (C8256_07045, A0A2T2Y4D0)
  dimethylallyl diphosphate + 2 oxidized [2Fe-2S]-[ferredoxin] + H2O = (2E)-4-hydroxy-3-methylbut-2-enyl diphosphate + 2 reduced [2Fe-2S]-[ferredoxin] + 2 H(+) [RHEA:24825]
  isopentenyl diphosphate + 2 oxidized [2Fe-2S]-[ferredoxin] + H2O = (2E)-4-hydroxy-3-methylbut-2-enyl diphosphate + 2 reduced [2Fe-2S]-[ferredoxin] + 2 H(+) [RHEA:24488]

Sub-pathway: dimethylallyl diphosphate from isopentenyl diphosphate
Step 1 of 1: isopentenyl-diphosphate Delta-isomerase (EC 5.3.3.2). Genes: idi (C8256_08495, A0A2T2Y3M0)
  isopentenyl diphosphate = dimethylallyl diphosphate [RHEA:23284]
